A KEGG organism pathway
Organism: Niabella defluvii (Prokaryotes > Bacteria > Bacteroidota > Niabella)
The steps and any description are KEGG's general ones. This genome's genes are matched to them by orthology.
Only part of this genome's gene assignments is listed here.

## Genes
KRR40_47495: signal recognition particle-docking protein FtsY [K03110]
tatC (KRR40_16165): sec-independent protein translocase protein TatC [K03118]
secF (KRR40_39360): SecD/SecF fusion protein [K12257]

The pathway described above: Bacterial secretion system - Niabella defluvii
KEGG pathway ndf03070
Class: Environmental Information Processing > Membrane transport
